Protoheme biosynthesis in Bradyrhizobium forestalis

Class: Porphyrin-containing compound metabolism. Proteins placed by automatic annotation (unreviewed entries).

Sub-pathway: protoheme from protoporphyrin-IX
Step 1 of 1: protoporphyrin ferrochelatase (EC 4.98.1.1); coproporphyrin ferrochelatase (EC 4.99.1.9). Genes: hemH (CVM73_13030, A0A2M8R9X9)
  heme b + 2 H(+) = protoporphyrin IX + Fe(2+) [RHEA:22584]
  Fe-coproporphyrin III + 2 H(+) = coproporphyrin III + Fe(2+) [RHEA:49572]
